A KEGG organism pathway
Organism: Alloalcanivorax venustensis (Prokaryotes > Bacteria > other Gammaproteobacteria > Alloalcanivorax)
The steps and any description are KEGG's general ones. This genome's genes are matched to them by orthology.
Only part of this genome's gene assignments is listed here.

## Reactions
* 3-Phospho-D-glycerate <=> 2-Phospho-D-glycerate. 2-Phospho-D-glycerate <=> 3-Phospho-D-glycerate (R01518, EC 5.4.2.11). Catalysed by 2,3-bisphosphoglycerate-dependent phosphoglycerate mutase: gpmA (ACMG4O_12765).
* Phosphoenolpyruvate => Pyruvate. ATP + Pyruvate <=> ADP + Phosphoenolpyruvate (R00200, EC 2.7.1.40). Catalysed by pyruvate kinase: pyk (ACMG4O_03955).
* Pyruvate + Thiamin diphosphate => 2-(alpha-Hydroxyethyl)thiamine diphosphate. Pyruvate + Thiamin diphosphate <=> 2-(alpha-Hydroxyethyl)thiamine diphosphate + CO2 (R00014, EC 1.2.4.1). Catalysed by pyruvate dehydrogenase E1 component: aceE (ACMG4O_14515).
* 2-(alpha-Hydroxyethyl)thiamine diphosphate + Enzyme N6-(lipoyl)lysine <=> [Dihydrolipoyllysine-residue acetyltransferase] S-acetyldihydrolipoyllysine + Thiamin diphosphate (R03270, EC 1.2.4.1). Catalysed by pyruvate dehydrogenase E1 component: aceE.
* Enzyme N6-(dihydrolipoyl)lysine <=> Enzyme N6-(lipoyl)lysine. Enzyme N6-(dihydrolipoyl)lysine + NAD+ <=> Enzyme N6-(lipoyl)lysine + NADH + H+ (R07618, EC 1.8.1.4). Catalysed by dihydrolipoyl dehydrogenase: lpdA (ACMG4O_10265).
* Acetate => Acetyl-CoA. ATP + Acetate + CoA <=> AMP + Diphosphate + Acetyl-CoA (R00235, EC 6.2.1.1). Catalysed by acetyl-CoA synthetase: acs (ACMG4O_00195).

The pathway described above: Glycolysis / Gluconeogenesis - Alloalcanivorax venustensis
KEGG pathway avj00010
Class: Metabolism > Carbohydrate metabolism

Glycolysis is the process of converting glucose into pyruvate and generating small amounts of ATP (energy) and NADH (reducing power). It is a central pathway that produces important precursor metabolites: six-carbon compounds of glucose-6P and fructose-6P and three-carbon compounds of glycerone-P, glyceraldehyde-3P, glycerate-3P, phosphoenolpyruvate, and pyruvate. Acetyl-CoA, another important precursor metabolite, is produced by oxidative decarboxylation of pyruvate. When the enzyme genes of this pathway are examined in completely sequenced genomes, the reaction steps of three-carbon compounds from glycerone-P to pyruvate form a conserved core module, which is found in almost all organisms and which sometimes contains operon structures in bacterial genomes. Gluconeogenesis is a synthesis pathway of glucose from noncarbohydrate precursors. It is essentially a reversal of glycolysis with minor variations of alternative paths.
